Target: ADAM28
Organism: Homo sapiens
Evidence: text mining, prediction, high-throughput screens or automatic expansion of pathway diagrams; not curated as such by hand
Identifier: Q9UKQ2
Protein name: Disintegrin and metalloproteinase domain-containing protein 28

Text-mined or predicted regulation:
Transcription factors without a cited paper, each regulates transcription of ADAM28: AR, PPARG [RegNetwork, TRED, DoRothEA confidence D]; CEBPA, CTCF, FOXA1, GATA2, GATA3, HNF4A, MITF, PRDM14, SOX2, SPI1, STAT1, TAL1, TFAP2C, VDR [PAZAR, DoRothEA confidence D]; SATB1 [ReMap, DoRothEA confidence D]